MapMan bin: Cell cycle organisation > organelle division > plastid division > FtsZ ring placement > assembly factor (ARC3)
Species: Elaeis guineensis
Database: MapMan bin assignment (PLAZA 5.0)
Identifier: 13.6.1.2.4
Parent bin: Cell cycle organisation > organelle division > plastid division > FtsZ ring placement

Genes assigned to this bin (1):
- p5.00_sc00014_p0251
